Pathway: Ether lipid metabolism - Neodiprion fabricii
KEGG pathway nfb00565
Organism: Neodiprion fabricii (Eukaryotes > Animals > Insects > Hymenoptera)
The steps and any description are KEGG's general ones. This genome's genes are matched to them by orthology.
Class: Metabolism > Lipid metabolism

[Reactions]
1-(1-Alkenyl)-sn-glycero-3-phosphocholine => sn-Glycero-3-phosphocholine. 1-(1-Alkenyl)-sn-glycero-3-phosphocholine + H2O <=> Aldehyde + sn-Glycero-3-phosphocholine (R02745, EC 3.3.2.2). Catalysed by alkenylglycerophosphocholine hydrolase: 124185791.
sn-Glycero-3-phosphoethanolamine => 1-(1-Alkenyl)-sn-glycero-3-phosphoethanolamine. 1-(1-Alkenyl)-sn-glycero-3-phosphoethanolamine + H2O <=> Aldehyde + sn-Glycero-3-phosphoethanolamine (R03415, EC 3.3.2.2). Catalysed by alkenylglycerophosphocholine hydrolase: 124185791.
O-1-Alk-1-enyl-2-acyl-sn-glycero-3-phosphoethanolamine => 1-(1-Alkenyl)-sn-glycero-3-phosphoethanolamine. O-1-Alk-1-enyl-2-acyl-sn-glycero-3-phosphoethanolamine + H2O <=> 1-(1-Alkenyl)-sn-glycero-3-phosphoethanolamine + Carboxylate (R07379, EC 3.1.1.4). Catalysed by secretory phospholipase A2: 124177867, 124179704, GXIVsPLA2 (124181610), 124187980; calcium-independent phospholipase A2: 124182041, iPLA2-VIA (124182043).
1-(1-Alkenyl)-sn-glycero-3-phosphoethanolamine => 1-(1-Alkenyl)-sn-glycero-3-phosphate. 1-(1-Alkenyl)-sn-glycero-3-phosphoethanolamine + H2O <=> 1-(1-Alkenyl)-sn-glycero-3-phosphate + Ethanolamine (R07388, EC 3.1.4.39). Catalysed by lysophospholipase D: 124175057, GDPD1-like.
O-1-Alk-1-enyl-2-acyl-sn-glycero-3-phosphoethanolamine <=> 1-Alkenyl-2-acylglycerol. O-1-Alk-1-enyl-2-acyl-sn-glycero-3-phosphoethanolamine + CMP <=> 1-Alkenyl-2-acylglycerol + CDP-ethanolamine (R07384, EC 2.7.8.1). Catalysed by ethanolaminephosphotransferase: 124177793; choline/ethanolamine phosphotransferase: bbc (124184269).
O-1-Alk-1-enyl-2-acyl-sn-glycero-3-phosphoethanolamine => 2-Acyl-1-(1-alkenyl)-sn-glycero-3-phosphate. O-1-Alk-1-enyl-2-acyl-sn-glycero-3-phosphoethanolamine + H2O <=> 2-Acyl-1-(1-alkenyl)-sn-glycero-3-phosphate + Ethanolamine (R07385, EC 3.1.4.4). Catalysed by phospholipase D1/2: Pld (124179656); phospholipase D3/4: 124181705.
1-Alkyl-2-acetyl-sn-glycerol => 2-Acetyl-1-alkyl-sn-glycero-3-phosphocholine. CDP-choline + 1-Alkyl-2-acetyl-sn-glycerol <=> CMP + 2-Acetyl-1-alkyl-sn-glycero-3-phosphocholine (R04321, EC 2.7.8.2). Catalysed by choline/ethanolamine phosphotransferase: bbc.
2-Acetyl-1-alkyl-sn-glycero-3-phosphocholine => 1-Organyl-2-lyso-sn-glycero-3-phosphocholine. 2-Acetyl-1-alkyl-sn-glycero-3-phosphocholine + H2O <=> 1-Organyl-2-lyso-sn-glycero-3-phosphocholine + Acetate (R04452, EC 3.1.1.47). Catalysed by platelet-activating factor acetylhydrolase IB subunit alpha: Lis-1 (124182109).
1-Organyl-2-lyso-sn-glycero-3-phosphocholine => 2-Acetyl-1-alkyl-sn-glycero-3-phosphocholine. Acetyl-CoA + 1-Organyl-2-lyso-sn-glycero-3-phosphocholine <=> CoA + 2-Acetyl-1-alkyl-sn-glycero-3-phosphocholine (R03437, EC 2.3.1.67). Catalysed by lysophosphatidylcholine acyltransferase / lyso-PAF acetyltransferase: LPCAT (124176296).
1-Organyl-2-lyso-sn-glycero-3-phosphocholine => 1-Radyl-2-acyl-sn-glycero-3-phosphocholine. Acyl-CoA + 1-Organyl-2-lyso-sn-glycero-3-phosphocholine <=> CoA + 1-Radyl-2-acyl-sn-glycero-3-phosphocholine (R03438, EC 2.3.1.23). Catalysed by lysophosphatidylcholine acyltransferase / lyso-PAF acetyltransferase: LPCAT.
1-Radyl-2-acyl-sn-glycero-3-phosphocholine => 1-Organyl-2-lyso-sn-glycero-3-phosphocholine. 1-Radyl-2-acyl-sn-glycero-3-phosphocholine + H2O <=> 1-Organyl-2-lyso-sn-glycero-3-phosphocholine + Carboxylate (R07387, EC 3.1.1.4). Catalysed by secretory phospholipase A2: 124177867, 124179704, GXIVsPLA2, 124187980; calcium-independent phospholipase A2: 124182041, iPLA2-VIA.
2-Acyl-1-alkyl-sn-glycero-3-phosphate => 1-Alkyl-2-acylglycerol. 2-Acyl-1-alkyl-sn-glycero-3-phosphate + H2O <=> 1-Alkyl-2-acylglycerol + Orthophosphate (R04162, EC 3.1.3.4). Catalysed by phospholipid phosphatase: wun (124182951).
1-Alkyl-2-acylglycerol => 1-Alkyl-2-acylglycerophosphoethanolamine. CDP-ethanolamine + 1-Alkyl-2-acylglycerol <=> CMP + 1-Alkyl-2-acylglycerophosphoethanolamine (R06364, EC 2.7.8.1). Catalysed by ethanolaminephosphotransferase: 124177793; choline/ethanolamine phosphotransferase: bbc.
1-Alkyl-2-acylglycerophosphoethanolamine => O-1-Alk-1-enyl-2-acyl-sn-glycero-3-phosphoethanolamine. 1-Alkyl-2-acylglycerophosphoethanolamine + 2 Ferrocytochrome b5 + Oxygen + 2 H+ <=> O-1-Alk-1-enyl-2-acyl-sn-glycero-3-phosphoethanolamine + 2 Ferricytochrome b5 + 2 H2O (R04571, EC 1.14.19.77). Catalysed by plasmanylethanolamine desaturase: Kua (124176157).
1-Alkyl-2-acylglycerol => 1-Radyl-2-acyl-sn-glycero-3-phosphocholine. 1-Alkyl-2-acylglycerol + CDP-choline <=> 1-Radyl-2-acyl-sn-glycero-3-phosphocholine + CMP (R07389, EC 2.7.8.2). Catalysed by choline/ethanolamine phosphotransferase: bbc.
Acylglycerone phosphate => O-Alkylglycerone phosphate. Acylglycerone phosphate + Long-chain alcohol <=> O-Alkylglycerone phosphate + Long-chain acid anion (R04311, EC 2.5.1.26). Catalysed by alkyldihydroxyacetonephosphate synthase: Agps (124178739).

[Other genes on the map]
124180861: basic phospholipase A2 pseudexin
[EC:3.1.4.39]
